Organism: Homo sapiens

Predicted complexes listed under this subunit:
- CPNE6, [this subunit] [hu.MAP3]

Subunit: SECISBP2